A KEGG organism pathway
Organism: Thiolapillus brandeum (Prokaryotes > Bacteria > other Gammaproteobacteria > Thiolapillus)
The steps and any description are KEGG's general ones. This genome's genes are matched to them by orthology.

Reaction sequence 1 (genes listed for only part of it):
(1) Palmitoyl-CoA => trans-Hexadec-2-enoyl-CoA. Palmitoyl-CoA + FAD <=> trans-Hexadec-2-enoyl-CoA + FADH2 (R01279, EC 1.3.99.-). Catalysed by acyl-CoA dehydrogenase: TBH_C1746.
(2) trans-Hexadec-2-enoyl-CoA <=> (S)-3-Hydroxyhexadecanoyl-CoA. (S)-3-Hydroxyhexadecanoyl-CoA <=> trans-Hexadec-2-enoyl-CoA + H2O (R04738, EC 4.2.1.17). Catalysed by 3-hydroxyacyl-CoA dehydrogenase / enoyl-CoA hydratase / 3-hydroxybutyryl-CoA epimerase: TBH_C1748.
(3) (S)-3-Hydroxyhexadecanoyl-CoA <=> 3-Oxopalmitoyl-CoA. (S)-3-Hydroxyhexadecanoyl-CoA + NAD+ <=> 3-Oxopalmitoyl-CoA + NADH + H+ (R04737, EC 1.1.1.35). Catalysed by 3-hydroxyacyl-CoA dehydrogenase / enoyl-CoA hydratase / 3-hydroxybutyryl-CoA epimerase: TBH_C1748.
(4) 3-Oxopalmitoyl-CoA <=> Tetradecanoyl-CoA + Acetyl-CoA. Reaction R03991. No gene is listed for this step.
(5) Tetradecanoyl-CoA => trans-Tetradec-2-enoyl-CoA. Tetradecanoyl-CoA + FAD <=> trans-Tetradec-2-enoyl-CoA + FADH2 (R03990, EC 1.3.99.-). Catalysed by acyl-CoA dehydrogenase: TBH_C1746.
(6) trans-Tetradec-2-enoyl-CoA <=> (S)-3-Hydroxytetradecanoyl-CoA. (S)-3-Hydroxytetradecanoyl-CoA <=> trans-Tetradec-2-enoyl-CoA + H2O (R04740, EC 4.2.1.17). Catalysed by 3-hydroxyacyl-CoA dehydrogenase / enoyl-CoA hydratase / 3-hydroxybutyryl-CoA epimerase: TBH_C1748.
(7) (S)-3-Hydroxytetradecanoyl-CoA <=> 3-Oxotetradecanoyl-CoA. (S)-3-Hydroxytetradecanoyl-CoA + NAD+ <=> 3-Oxotetradecanoyl-CoA + NADH (R04739, EC 1.1.1.35). Catalysed by 3-hydroxyacyl-CoA dehydrogenase / enoyl-CoA hydratase / 3-hydroxybutyryl-CoA epimerase: TBH_C1748.
(8) 3-Oxotetradecanoyl-CoA <=> Lauroyl-CoA + Acetyl-CoA. Reaction R03858. No gene is listed for this step.
(9) Lauroyl-CoA => 2-trans-Dodecenoyl-CoA. Lauroyl-CoA + FAD <=> 2-trans-Dodecenoyl-CoA + FADH2 (R03857, EC 1.3.99.-). Catalysed by acyl-CoA dehydrogenase: TBH_C1746.
(10) 2-trans-Dodecenoyl-CoA <=> (S)-3-Hydroxydodecanoyl-CoA. (S)-3-Hydroxydodecanoyl-CoA <=> 2-trans-Dodecenoyl-CoA + H2O (R04170, EC 4.2.1.17). Catalysed by 3-hydroxyacyl-CoA dehydrogenase / enoyl-CoA hydratase / 3-hydroxybutyryl-CoA epimerase: TBH_C1748.
(11) (S)-3-Hydroxydodecanoyl-CoA <=> 3-Oxododecanoyl-CoA. (S)-3-Hydroxydodecanoyl-CoA + NAD+ <=> 3-Oxododecanoyl-CoA + NADH + H+ (R04741, EC 1.1.1.35). Catalysed by 3-hydroxyacyl-CoA dehydrogenase / enoyl-CoA hydratase / 3-hydroxybutyryl-CoA epimerase: TBH_C1748.
(12) 3-Oxododecanoyl-CoA <=> Decanoyl-CoA + Acetyl-CoA. Reaction R04742. No gene is listed for this step.
(13) Decanoyl-CoA => trans-Dec-2-enoyl-CoA. Decanoyl-CoA + FAD <=> trans-Dec-2-enoyl-CoA + FADH2 (R04754, EC 1.3.99.-). Catalysed by acyl-CoA dehydrogenase: TBH_C1746.
(14) trans-Dec-2-enoyl-CoA <=> (S)-Hydroxydecanoyl-CoA. (S)-Hydroxydecanoyl-CoA <=> trans-Dec-2-enoyl-CoA + H2O (R04744, EC 4.2.1.17). Catalysed by 3-hydroxyacyl-CoA dehydrogenase / enoyl-CoA hydratase / 3-hydroxybutyryl-CoA epimerase: TBH_C1748.
(15) (S)-Hydroxydecanoyl-CoA <=> 3-Oxodecanoyl-CoA. Reaction R04743. No gene is listed for this step.
(16) 3-Oxodecanoyl-CoA <=> Octanoyl-CoA + Acetyl-CoA. Reaction R03778. No gene is listed for this step.
(17) Octanoyl-CoA => trans-Oct-2-enoyl-CoA. Octanoyl-CoA + FAD <=> trans-Oct-2-enoyl-CoA + FADH2 (R03777, EC 1.3.99.-). Catalysed by acyl-CoA dehydrogenase: TBH_C1746.
(18) trans-Oct-2-enoyl-CoA <=> (S)-3-Hydroxyoctanoyl-CoA. (S)-3-Hydroxyoctanoyl-CoA <=> trans-Oct-2-enoyl-CoA + H2O (R04746, EC 4.2.1.17). Catalysed by 3-hydroxyacyl-CoA dehydrogenase / enoyl-CoA hydratase / 3-hydroxybutyryl-CoA epimerase: TBH_C1748.
(19) (S)-3-Hydroxyoctanoyl-CoA <=> 3-Oxooctanoyl-CoA. (S)-3-Hydroxyoctanoyl-CoA + NAD+ <=> 3-Oxooctanoyl-CoA + NADH + H+ (R04745, EC 1.1.1.35). Catalysed by 3-hydroxyacyl-CoA dehydrogenase / enoyl-CoA hydratase / 3-hydroxybutyryl-CoA epimerase: TBH_C1748.
(20) 3-Oxooctanoyl-CoA <=> Hexanoyl-CoA + Acetyl-CoA. Reaction R04747. No gene is listed for this step.
(21) Hexanoyl-CoA => trans-Hex-2-enoyl-CoA. Hexanoyl-CoA + FAD <=> trans-Hex-2-enoyl-CoA + FADH2 (R04751, EC 1.3.99.-). Catalysed by acyl-CoA dehydrogenase: TBH_C1746.
(22) trans-Hex-2-enoyl-CoA <=> (S)-Hydroxyhexanoyl-CoA. (S)-Hydroxyhexanoyl-CoA <=> trans-Hex-2-enoyl-CoA + H2O (R04749, EC 4.2.1.17). Catalysed by 3-hydroxyacyl-CoA dehydrogenase / enoyl-CoA hydratase / 3-hydroxybutyryl-CoA epimerase: TBH_C1748.
(23) (S)-Hydroxyhexanoyl-CoA <=> 3-Oxohexanoyl-CoA. (S)-Hydroxyhexanoyl-CoA + NAD+ <=> 3-Oxohexanoyl-CoA + NADH + H+ (R04748, EC 1.1.1.35). Catalysed by 3-hydroxyacyl-CoA dehydrogenase / enoyl-CoA hydratase / 3-hydroxybutyryl-CoA epimerase: TBH_C1748.
(24) 3-Oxohexanoyl-CoA <=> Butanoyl-CoA + Acetyl-CoA. Acetyl-CoA + Butanoyl-CoA <=> CoA + 3-Oxohexanoyl-CoA (R01177, EC 2.3.1.9). Catalysed by acetyl-CoA C-acetyltransferase: TBH_C1747.
(25) Butanoyl-CoA => Crotonoyl-CoA. Butanoyl-CoA + FAD <=> FADH2 + Crotonoyl-CoA (R01175, EC 1.3.99.-). Catalysed by acyl-CoA dehydrogenase: TBH_C1746.
(26) Crotonoyl-CoA <=> (S)-3-Hydroxybutanoyl-CoA. (S)-3-Hydroxybutanoyl-CoA <=> Crotonoyl-CoA + H2O (R03026, EC 4.2.1.17). Catalysed by 3-hydroxyacyl-CoA dehydrogenase / enoyl-CoA hydratase / 3-hydroxybutyryl-CoA epimerase: TBH_C1748.
(27) (S)-3-Hydroxybutanoyl-CoA <=> Acetoacetyl-CoA. (S)-3-Hydroxybutanoyl-CoA + NAD+ <=> Acetoacetyl-CoA + NADH + H+ (R01975, EC 1.1.1.35). Catalysed by 3-hydroxyacyl-CoA dehydrogenase / enoyl-CoA hydratase / 3-hydroxybutyryl-CoA epimerase: TBH_C1748.
(28) Acetoacetyl-CoA <=> Acetyl-CoA. 2 Acetyl-CoA <=> CoA + Acetoacetyl-CoA (R00238, EC 2.3.1.9). Catalysed by acetyl-CoA C-acetyltransferase: TBH_C1747.

Further reactions:
* Hexadecanoic acid <=> Palmitoyl-CoA. ATP + Hexadecanoic acid + CoA <=> AMP + Palmitoyl-CoA + Diphosphate (R01280, EC 6.2.1.3). Catalysed by long-chain-fatty-acid---CoA ligase: TBH_C0469, TBH_C1749.
* (S)-3-Hydroxybutanoyl-CoA <=> (R)-3-Hydroxybutanoyl-CoA (R03276, EC 5.1.2.3). Catalysed by 3-hydroxyacyl-CoA dehydrogenase / enoyl-CoA hydratase / 3-hydroxybutyryl-CoA epimerase: TBH_C1748.
* Acyl-carrier protein + Long-chain fatty acid <=> Long-chain acyl-[acyl-carrier protein]. ATP + Long-chain fatty acid + Acyl-carrier protein <=> AMP + Diphosphate + Long-chain acyl-[acyl-carrier protein] (R01406, EC 6.2.1.20). Catalysed by acyl-[acyl-carrier-protein]-phospholipid O-acyltransferase / long-chain-fatty-acid--[acyl-carrier-protein] ligase: TBH_C1247.
* Primary alcohol <=> Aldehyde. Primary alcohol + NAD+ <=> Aldehyde + NADH + H+ (R00623, EC 1.1.1.1). Catalysed by S-(hydroxymethyl)glutathione dehydrogenase / alcohol dehydrogenase: TBH_C0219; alcohol dehydrogenase, propanol-preferring: TBH_C2174.

This pathway is Fatty acid degradation - Thiolapillus brandeum.
KEGG pathway tbn00071
Class: Metabolism > Lipid metabolism

Modules complete in this genome:
* beta-Oxidation, acyl-CoA synthesis (M00086)
